# Methane metabolism - Mycoplasma mycoides subsp. mycoides izsam_mm5713
KEGG pathway mmyi00680
Organism: Mycoplasma mycoides subsp. mycoides izsam_mm5713 (Prokaryotes > Bacteria > Mycoplasmatota > Mycoplasma)
The steps and any description are KEGG's general ones. This genome's genes are matched to them by orthology.
Class: Metabolism > Energy metabolism

Formaldehyde assimilation, ribulose monophosphate pathway (module M00345, partly present):
1) D-Ribulose 5-phosphate + Formaldehyde => D-arabino-Hex-3-ulose 6-phosphate. Reaction R05338. No gene is listed for this step.
2) D-arabino-Hex-3-ulose 6-phosphate => D-Fructose 6-phosphate. Reaction R05339. No gene is listed for this step.
3) D-Fructose 6-phosphate => D-Fructose 1,6-bisphosphate. ATP + D-Fructose 6-phosphate <=> ADP + D-Fructose 1,6-bisphosphate (R00756, EC 2.7.1.11). Catalysed by 6-phosphofructokinase 1: pfkA (mycmycITA_00287).
4) D-Fructose 1,6-bisphosphate <=> D-Glyceraldehyde 3-phosphate. D-Fructose 1,6-bisphosphate <=> Glycerone phosphate + D-Glyceraldehyde 3-phosphate (R01068, EC 4.1.2.13). Catalysed by fructose-bisphosphate aldolase, class II: fba_1 (mycmycITA_00155).

Further reactions:
* Glycine => L-Serine. 5,10-Methylenetetrahydrofolate + Glycine + H2O <=> Tetrahydrofolate + L-Serine (R00945, EC 2.1.2.1). Catalysed by glycine hydroxymethyltransferase: glyA (mycmycITA_00944).
* 2-Phospho-D-glycerate <=> Phosphoenolpyruvate. 2-Phospho-D-glycerate <=> Phosphoenolpyruvate + H2O (R00658, EC 4.2.1.11). Catalysed by enolase 1/2/3: eno (mycmycITA_00280).
* Acetate <=> Acetyl phosphate. ATP + Acetate <=> ADP + Acetyl phosphate (R00315, EC 2.7.2.1). Catalysed by acetate kinase: mycmycITA_00297.
* Acetyl phosphate <=> Acetyl-CoA. Acetyl-CoA + Orthophosphate <=> CoA + Acetyl phosphate (R00230, EC 2.3.1.8). Catalysed by phosphate acetyltransferase: pta (mycmycITA_00296).
* L-Serine => 5,10-Methylenetetrahydromethanopterin. L-Serine + 5,6,7,8-Tetrahydromethanopterin <=> 5,10-Methylenetetrahydromethanopterin + Glycine + H2O (R09099, EC 2.1.2.1). Catalysed by glycine hydroxymethyltransferase: glyA.
* 2-Phospho-D-glycerate <=> 3-Phospho-D-glycerate (R01518, EC 5.4.2.12). Catalysed by 2,3-bisphosphoglycerate-independent phosphoglycerate mutase: pgm (mycmycITA_00865).
